Glycine biosynthesis in Streptomyces nodosus

Class: Amino-acid biosynthesis. Proteins placed by automatic annotation (unreviewed entries).

Sub-pathway: glycine from L-serine
Step 1 of 1: glycine hydroxymethyltransferase (EC 2.1.2.1). Genes: glyA (SNOD_20345, A0A0B5DEN0), glyA (SNOD_23165, A0A0B5DQ20), glyA (SNOD_22725, A0A0B5DR27)
  (6R)-5,10-methylene-5,6,7,8-tetrahydrofolate + glycine + H2O = (6S)-5,6,7,8-tetrahydrofolate + L-serine [RHEA:15481]
